L-proline degradation into L-glutamate in Acetobacter ascendens

Class: Amino-acid degradation. Proteins placed by automatic annotation (unreviewed entries).

Sub-pathway: L-glutamate from L-proline
Step 2 of 2: L-glutamate gamma-semialdehyde dehydrogenase (EC 1.2.1.88); proline dehydrogenase (EC 1.5.5.2). Genes: putA (A4S02_01565, A0A1D8QZG3)
  L-glutamate 5-semialdehyde + NAD(+) + H2O = L-glutamate + NADH + 2 H(+) [RHEA:30235]
  L-proline + a quinone = (S)-1-pyrroline-5-carboxylate + a quinol + H(+) [RHEA:23784]
